L-asparagine biosynthesis in Carassius auratus

Class: Amino-acid biosynthesis. Proteins placed by automatic annotation (unreviewed entries).

Sub-pathway: L-asparagine from L-aspartate (L-Gln route)
Step 1 of 1: asparagine synthase (glutamine-hydrolyzing) (EC 6.3.5.4). Genes: LOC113090838 (A0A6P6NTT8), LOC113119496 (A0A6P6RHV8)
  L-aspartate + L-glutamine + ATP + H2O = L-asparagine + L-glutamate + AMP + diphosphate + H(+) [RHEA:12228]
